Propanoate degradation in Phormidium nigroviride PCC 7112

Class: Organic acid metabolism. Proteins placed by automatic annotation (unreviewed entries).

Member: aconitate hydratase (EC 4.2.1.3); 2-methylisocitrate dehydratase (EC 4.2.1.99). Genes: Osc7112_4591 (K9VNS7)
  citrate = D-threo-isocitrate [RHEA:10336]
  (2S,3R)-3-hydroxybutane-1,2,3-tricarboxylate = 2-methyl-cis-aconitate + H2O [RHEA:17941]
